Sucrose metabolism in Streptococcus downei MFe28

Class: Glycan biosynthesis. Proteins placed by automatic annotation (unreviewed entries).

Other members. Genes: sacA (NCTC11391_00789, A0A380JED9)
